One subsystem of 2490857.3 (emmamglass/ProbioticsAndWomensHealth), a genome-scale metabolic model of Lautropia dentalis: 4 reactions and 1 gene.
The model file names no subsystems; reactions are grouped by the subsystem or pathway that their identifiers have in BiGG, VMH, KEGG or MetaCyc, so a group may be only a fragment of its pathway.

1. (-)-Limonene,NADPH:oxygen oxidoreductase (6-hydroxylating), EC 1.14.13.48
   NADPH + O2 + H+ + Limonene => (-)-trans-Carveol + H2O + NADP  (cytosol)
   Genes: ag:AAC25032

2. Carveol Dehydrogenase, EC 1.1.1.243
   NADP + (-)-trans-Carveol <=> Carvol + NADPH + H+  (cytosol)
   Genes: ag:AAC25032

3. (-)-Limonene,NADPH:oxygen oxidoreductase (7-hydroxylating), EC 1.14.13.49
   NADPH + O2 + H+ + Limonene => Perillyl alcohol + H2O + NADP  (cytosol)
   Genes: ag:AAC25032

4. Geranyl-Diphosphate Diphosphate-Lyase [Cyclizing, (-)-Endo-Fenchol-Forming], EC 4.2.3.10
   H2O + Geranyldiphosphate <=> Fenchyl alcohol + PPi + H+  (cytosol)

Subsystem: Monoterpenoid biosynthesis